AMP biosynthesis via de novo pathway in Niallia taxi

Class: Purine metabolism. Proteins placed by automatic annotation (unreviewed entries).

Sub-pathway: AMP from IMP
Step 1 of 2: adenylosuccinate synthase (EC 6.3.4.4). Genes: purA (EM808_13935, A0A437K9G4)
  IMP + L-aspartate + GTP = N(6)-(1,2-dicarboxyethyl)-AMP + GDP + phosphate + 2 H(+) [RHEA:15753]
Step 2 of 2: adenylosuccinate lyase (EC 4.3.2.2). Genes: purB (EM808_20600, A0A3S2UUZ4)
  N(6)-(1,2-dicarboxyethyl)-AMP = fumarate + AMP [RHEA:16853]
  (2S)-2-[5-amino-1-(5-phospho-beta-D-ribosyl)imidazole-4-carboxamido]succinate = 5-amino-1-(5-phospho-beta-D-ribosyl)imidazole-4-carboxamide + fumarate [RHEA:23920]

Not placed at a step:
Other members. Genes: EM808_12175 (A0A437KAV4)
